Organism: Sphingobacterium yanglingense. Proteins placed by automatic annotation (unreviewed entries).

Member: tRNA (guanine(46)-N(7))-methyltransferase (EC 2.1.1.33). Genes: trmB (CLV99_4076, A0A4V3DDA0)
  guanosine(46) in tRNA + S-adenosyl-L-methionine = N(7)-methylguanosine(46) in tRNA + S-adenosyl-L-homocysteine [RHEA:42708]

Pathway: N(7)-methylguanine-tRNA biosynthesis (trna modification) in Sphingobacterium yanglingense.
